Tartrate degradation in Frigidibacter albus

Class: Carbohydrate acid metabolism. Proteins placed by automatic annotation (unreviewed entries).

Sub-pathway: 2-hydroxy-3-oxosuccinate from L-tartrate
Step 1 of 1: tartrate dehydrogenase (EC 1.1.1.93); tartrate decarboxylase (EC 4.1.1.73); D-malate dehydrogenase (decarboxylating) (EC 1.1.1.83). Genes: GS660_17640 (A0A6L8VNG9)
  tartrate + NAD(+) = 2-hydroxy-3-oxosuccinate + NADH + H(+) [RHEA:18853]
  (2R,3R)-tartrate + H(+) = (R)-glycerate + CO2 [RHEA:13317]
  (R)-malate + NAD(+) = pyruvate + CO2 + NADH [RHEA:18365]
  (2R,3R)-tartrate + NAD(+) = 2-hydroxy-3-oxosuccinate + NADH + H(+) [RHEA:15209]
  (2R,3S)-tartrate + NAD(+) = 2-hydroxy-3-oxosuccinate + NADH + H(+) [RHEA:16457]
